volatile benzenoid biosynthesis I (ester formation)

Organism: Nelumbo nucifera
Source: SacredlotusCyc enzyme list, placed on PMN pathways by enzyme name (computationally predicted pathway/genome database)

Steps:
1. benzyl alcohol + acetyl-CoA => benzyl acetate + coenzyme A (EC 2.3.1.224; RXN-6762)
   no enzyme is linked to this step in the database
2. benzyl alcohol + benzoyl-CoA => benzyl benzoate + coenzyme A (EC 2.3.1.196; RXN-6724)
   enzyme: benzoyl-CoA:benzyl alcohol benzoyltransferase, encoded by LOC104610311, LOC104610339
3. S-adenosyl-L-methionine + salicylate => methylsalicylate + S-adenosyl-L-homocysteine (EC 2.1.1.274; RXN-6723)
   enzyme: salicylate 1-O-methyltransferase, encoded by LOC104612427, LOC104612453, LOC104595641, LOC104612454, LOC104589747, LOC104595931, LOC104596356
4. S-adenosyl-L-methionine + benzoate => methyl benzoate + S-adenosyl-L-homocysteine (EC 2.1.1.273; RXN-6722)
   enzyme: S-adenosyl-L-methionine:benzoic acid carboxymethyltransferase, encoded by LOC104595931, LOC104596356

Genes (9): LOC104610311, LOC104610339, LOC104612427, LOC104612453, LOC104595641, LOC104612454, LOC104589747, LOC104595931, LOC104596356

Identifier: PWY-4203
Pathway class: Volatile Benzenoid Biosynthesis
Evidence in the reference record: author statement, experimental
References: PMID 15326281, 12732318, 9489012, 14617060, 12226525

Summary (from the reference record of this pathway):
General information: A broad variety of volatile ester compounds have been found to constitute components of complex cocktails in numerous plants emitted to serve in both reproductive and vegetative processes. More than 1.000 low-molecular-weight organic compounds have been identified to date [PMID 15326281], most of them components of floral scents. The flower volatiles function as pollinator attractants but may also be involved in defense mechanism, such as airborne signals to attract natural predators of herbivores [PMID 12732318], to directly repel herbivores or to activate defense-related genes in neighboring plants or healthy tissue in infected plants. Methylbenzoate, methylsalicylate, benzylbenzoate and benzylacetate are found and investigated in floral scents of Clarkia breweri and Arabidopsis thaliana. Together with cinnamoic esters, terpenoids, fatty acid derivatives, C5-branched compounds, and various nitrogen and sulfur containing compounds [PMID 15326281] benzenoid esters form the core of physiologically active volatiles in plants. Certain volatiles such as methylsalicylate and methyl jasmonate (jasmonic acid biosynthesis) are also thought to be involved in cell-to-cell signaling. Special information: The acetyl CoA:acetyl alcohol acetyltransferase (BEAT) catalyzes the formation of benzylacetate in Clarkia breweri which represents 20 to 40% of the total scent output of this plant. Two other major volatiles benzylbenzoate and methylsalicylate account for 5% each of the scent [PMID 9489012]. In Arabidopsis thaliana the emission of methylsalicylate and methylbenzoate has been observed as a response to biotic and abiotic stress. The enzyme(s) catalyzing those reactions SAMT (salicylic acid methyltransferase) and BAMT (benzoic acid methyltransferase) - together with the THeobromine synthase termed as SABATH family - represent a structural related group with no significant sequence similarity to other methyltransferases. The Arabidopsis thaliana gene AtBSMT1 and its ortholog in Arabidopsis lyrata (AlBSMT1) can use both substrates (salicylic acid, benzoic acid) but express different substrate affinities [PMID 14617060]. Benzoyl-coenzyme A (CoA):benzyl alcohol benzoyl transferase (BEBT) identified from Clarkia breweri catalyzes the formation of benzylbenzoate (a major volatile) with a broader substrate specificity towards other alcohols and acetyl CoAs. Interestingly, the most similar protein to BEBT found in Arabidopsis does not accept benzoyl CoA but catalyzes the formation of cis-3-hexen-1-yl acetate, another green-leaf volatile using acetyl CoA as substrate [PMID 12226525].
